EMBL GEMs Tessaracoccus oleiagri CGMCC 1 9159: Fructose and mannose metabolism
Organism: Tessaracoccus oleiagri CGMCC 1 9159
3 reactions and 2 genes.
The model file names no subsystems; reactions are grouped by the subsystem or pathway that their identifiers have in BiGG, VMH, KEGG or MetaCyc, so a group may be only a fragment of its pathway.

1. Mannose 1 phosphate guanylyltransferase, EC 2.7.7.13
   GTP + H+ + D-Mannose 1-phosphate → GDP-D-mannose + Diphosphate  (cytosol)
   Genes: WP_093249880.1

2. L-rhamnose transport via proton symport
   H+ [extracellular space] + L-Rhamnose [extracellular space] → H+ [cytosol] + L-Rhamnose [cytosol]

3. D sorbitol dehydrogenase  D fructose producing, EC 1.1.1.15
   NAD+ + D-Sorbitol → D-Fructose + H+ + NADH  (cytosol)
   Genes: WP_093249416.1